Phospholipid metabolism in Dyadobacter sediminis

Class: Lipid metabolism. Proteins placed by automatic annotation (unreviewed entries).

Member: acyl phosphate:glycerol-3-phosphate acyltransferase (EC 2.3.1.275). Genes: plsY (FEM55_21330, A0A5R9K861)
  an acyl phosphate + sn-glycerol 3-phosphate = a 1-acyl-sn-glycero-3-phosphate + phosphate [RHEA:34075]
Member: phosphate acyltransferase (EC 2.3.1.274). Genes: plsX (FEM55_22460, A0A5R9K6U7)
  a fatty acyl-[ACP] + phosphate = an acyl phosphate + holo-[ACP] [RHEA:42292]
